One subsystem of EMBL GEMs Knoellia sinensis KCTC 19936, a genome-scale metabolic model of Knoellia sinensis KCTC 19936: 10 reactions and 3 genes.
The model file names no subsystems; reactions are grouped by the subsystem or pathway that their identifiers have in BiGG, VMH, KEGG or MetaCyc, so a group may be only a fragment of its pathway.

reaction | equation | compartment | EC | gene rule | PMID
3-methylbutanoic acid transport via diffusion (extracellular to periplasm) | 3-Methylbutanoic acid [extracellular space] <=> 3-Methylbutanoic acid [periplasm] | several | - | WP_035912476.1 | -
Arsenate transporter (extracellular to periplasm) | Arsenate [extracellular space] <=> Arsenate [periplasm] | several | - | WP_035912476.1 | -
CHOLS LPAREN ex RPAREN | Choline sulfate [extracellular space] <=> Choline sulfate [periplasm] | several | - | WP_035915189.1 | -
Deoxycytidine transport via diffusion (extracellular to periplasm) | Deoxycytidine [extracellular space] <=> Deoxycytidine [periplasm] | several | - | - | -
Guanine transport via diffusion (extracellular to periplasm) | Guanine [extracellular space] <=> Guanine [periplasm] | several | - | WP_035912476.1 | -
4-hydroxyphenylacetate transport via diffusion (extracellular to periplasm) | 4-Hydroxyphenylacetate [extracellular space] <=> 4-Hydroxyphenylacetate [periplasm] | several | - | WP_035913951.1 | -
Isobutyrate transport via diffusion (extracellular to periplasm) | Isobutyrate [extracellular space] <=> Isobutyrate [periplasm] | several | - | WP_035912476.1 | -
Oxalate:Formate antiporter (extracellular to periplasm) | Oxalate [extracellular space] <=> Oxalate [periplasm] | several | - | WP_035912476.1 | -
Toluene  outer membrane porin transport | Toluene [extracellular space] <=> Toluene [periplasm] | several | - | WP_035912476.1 | -
Tetradecenoate transport via facilitated irreversible diffusion (extracellular to periplasm) | Tetradecenoate (n-C14:1) [extracellular space] => Tetradecenoate (n-C14:1) [periplasm] | several | - | - | -

Genes: WP_035912476.1, WP_035915189.1, WP_035913951.1

Subsystem: Transport, Outer Membrane